Organism: Chryseotalea WA131a, genome GCA_025370075.1 (Bacteroidota); 6 of 8 orthologous groups of one pathway present.

- PlsB, Glycerol-3-phosphate O-acyltransferase (COG2937; EC 2.3.1.15): KA713_19435 (UXE66587.1, 564 aa)
- PlsC, 1-acyl-sn-glycerol-3-phosphate acyltransferase (COG0204; EC 2.3.1.51): KA713_00495 (UXE67117.1, 241 aa), KA713_04410 (UXE67852.1, 286 aa), KA713_04925 (UXE67938.1, 180 aa), KA713_21745 (UXE67016.1, 244 aa)
- CdsA, CDP-diglyceride synthetase (COG0575; EC 2.7.7.41): KA713_12860 (UXE65368.1, 276 aa)
- Cls, Phosphatidylserine/phosphatidylglycerophosphate/cardiolipin synthase (COG1502; EC 2.7.8.8): KA713_00630 (UXE67142.1, 596 aa), KA713_01090 (UXE67229.1, 295 aa), KA713_02310 (UXE67460.1, 390 aa), KA713_16445 (UXE66035.1, 224 aa)
- Psd, Phosphatidylserine decarboxylase (COG0688; EC 4.1.1.65): KA713_17540 (UXE66235.1, 218 aa)
- PgpB, Membrane-associated phospholipid phosphatase (COG0671; EC 3.1.3.27): KA713_03090 (UXE67604.1, 181 aa), KA713_07725 (UXE68452.1, 190 aa), KA713_16050 (UXE65960.1, 221 aa)
Not found in this genome: PgsA (COG0558), PgpA (COG1267)

Pathway or system: Phospholipid biosynthesis.
